Glycogen biosynthesis in Flavobacterium fryxellicola

Class: Glycan biosynthesis. Proteins placed by automatic annotation (unreviewed entries).

Member: starch synthase (EC 2.4.1.21). Genes: glgA (FBFR_10400, A0A167WV21)
  [(1->4)-alpha-D-glucosyl](n) + ADP-alpha-D-glucose = [(1->4)-alpha-D-glucosyl](n+1) + ADP + H(+) [RHEA:18189]
Other members. Genes: glgB (FBFR_10410, A0A167WV46)
